S-adenosyl-L-methionine biosynthesis in Microvirga brassicacearum

Class: Amino-acid biosynthesis. Proteins placed by automatic annotation (unreviewed entries).

Sub-pathway: S-adenosyl-L-methionine from L-methionine
Step 1 of 1: methionine adenosyltransferase (EC 2.5.1.6). Genes: metK (FEZ63_06990, A0A5N3PDX1)
  L-methionine + ATP + H2O = S-adenosyl-L-methionine + phosphate + diphosphate [RHEA:21080]
